One subsystem of EMBL GEMs Corynebacterium glyciniphilum AJ 3170, a genome-scale metabolic model of Corynebacterium glyciniphilum AJ 3170: 5 reactions and 3 genes.
The model file names no subsystems; reactions are grouped by the subsystem or pathway that their identifiers have in BiGG, VMH, KEGG or MetaCyc, so a group may be only a fragment of its pathway.

reaction | equation | compartment | EC | gene rule | PMID
Acetyl CoA C acyltransferase  decanoyl CoA | Acetyl-CoA + Decanoyl CoA <-> 3-Oxododecanoyl-CoA + CoA | cytosol | 2.3.1.16 | - | -
Acetyl CoA C acyltransferase  dodecanoyl CoA | Acetyl-CoA + Dodecanoyl CoA n C120CoA <-> 3-Oxotetradecanoyl-CoA + CoA | cytosol | - | - | -
Acyl CoA dehydrogenase  2 methylbutnoyl CoA | O2 + 2 2-Methylbutanoyl-CoA -> 2 H2O + 2 Trans-2-Methylbut-2-enoyl-CoA | cytosol | 1.3.99.2 | WP_038546331.1 or WP_038549505.1 | -
Acyl CoA dehydrogenase  decanoyl CoA | NAD+ + Decanoyl CoA <-> Trans-Dec-2-enoyl-CoA + H+ + NADH | cytosol | 1.1.1, 1.3.99.3 | WP_038547545.1 | -
Acyl CoA dehydrogenase  dodecanoyl CoA | NAD+ + Dodecanoyl CoA n C120CoA <-> H+ + NADH + Trans Dodec 2 enoyl CoA | cytosol | - | WP_038547545.1 | -

Genes: WP_038546331.1, WP_038549505.1, WP_038547545.1

Subsystem: Lipids